Organism: Cerasicoccus arenae. Proteins placed by automatic annotation (unreviewed entries).

Sub-pathway: (R,R)-butane-2,3-diol from pyruvate
Step 2 of 3: acetolactate decarboxylase (EC 4.1.1.5). Genes: GCM10007047_02830 (A0A8J3GCR3)
  (2S)-2-acetolactate + H(+) = (R)-acetoin + CO2 [RHEA:21580]

Pathway: (R,R)-butane-2,3-diol biosynthesis (polyol metabolism) in Cerasicoccus arenae.
